pyruvate fermentation to (S)-acetoin in Minicystis rosea
Subsystem of Minicystis-rosea (paromita98/RECONSTRUCTION-OF-GENOME-SCALE-METABOLIC-MODEL), a genome-scale metabolic model of Minicystis rosea. It holds 8 reactions and 3 genes.

- NAD + ACTN <-> H+ + NADH + DTYL in the cytosol. Acetoin:NAD+ oxidoreductase (EC 1.1.1.304), no gene assigned. KEGG R02343; MetaNetX MNXR107452.
- 2 Pyruvate + H+ -> CO2 + ALCTT in the cytosol. pyruvate:pyruvate acetaldehydetransferase (decarboxylating) (EC 2.2.1.6, 4.1.3.18), encoded by NZ_CP016211_1_3963416_3965014 or NZ_CP016211_1_9022750_9021158. KEGG R00006; MetaNetX MNXR106335.
- ALCTT + TPP <-> Pyruvate + 2-Hydroxyethyl-ThPP in the cytosol. 2-Acetolactate pyruvate-lyase (carboxylating) (EC 2.2.1.6, 4.1.3.18), encoded by NZ_CP016211_1_3963416_3965014 or NZ_CP016211_1_9022750_9021158. KEGG R03050; MetaNetX MNXR107912.
- Pyruvate + H+ + TPP -> CO2 + 2-Hydroxyethyl-ThPP in the cytosol. pyruvate:thiamin diphosphate acetaldehydetransferase (decarboxylating) (EC 2.2.1.6, 4.1.3.18), encoded by NZ_CP016211_1_260773_261744 and (NZ_CP016211_1_3963416_3965014 or NZ_CP016211_1_9022750_9021158). KEGG R00014; MetaNetX MNXR102428.
- 2-Hydroxyethyl-ThPP + 2-Oxobutyrate <-> TPP + 2-Aceto-2-hydroxybutanoate in the cytosol. (S)-2-Aceto-2-hydroxybutanoate pyruvate-lyase (carboxylating) (EC 2.2.1.6, 4.1.3.18), encoded by NZ_CP016211_1_3963416_3965014 or NZ_CP016211_1_9022750_9021158.
- TPP + (2S)-2-hydroxy-2-methyl-3-oxobutanoate <-> Pyruvate + 2-Hydroxyethyl-ThPP in the cytosol. (S)-2-Acetolactate pyruvate-lyase (carboxylating) (EC 2.2.1.6, 4.1.3.18), encoded by NZ_CP016211_1_3963416_3965014 or NZ_CP016211_1_9022750_9021158.
- Pyruvate + H+ + 2-Oxobutyrate -> CO2 + 2-Aceto-2-hydroxybutanoate in the cytosol. pyruvate:2-oxobutanoate acetaldehydetransferase (decarboxylating) (EC 2.2.1.6, 4.1.3.18), encoded by NZ_CP016211_1_3963416_3965014 or NZ_CP016211_1_9022750_9021158.
- 2 Pyruvate + H+ -> CO2 + (2S)-2-hydroxy-2-methyl-3-oxobutanoate in the cytosol. pyruvate:pyruvate acetaldehydetransferase (decarboxylating) (EC 2.2.1.6, 4.1.3.18), encoded by NZ_CP016211_1_3963416_3965014 or NZ_CP016211_1_9022750_9021158.

Genes: NZ_CP016211_1_3963416_3965014, NZ_CP016211_1_9022750_9021158, NZ_CP016211_1_260773_261744